Pathway: Pancreatic secretion - Lipotes vexillifer (Yangtze River dolphin)
KEGG pathway lve04972
Organism: Lipotes vexillifer (Yangtze River dolphin) (Eukaryotes > Animals > Mammals > Artiodactyla)
Genes are placed on KEGG's reference pathway by orthology. The organism may not use every step.
Class: Organismal Systems > Digestive system

## Interactions and regulation (reference wiring, genes placed by orthology)
Key: -> activation, -| inhibition, => induced expression, =| repressed expression, --- binding, -+- dissociation, ..> indirect effect, -/- lost interaction, ... state change.
Acetylcholine -> CHRM3
CHRM3 -> GNAQ
GNAQ -> PLCB4 group (PLCB4, PLCB1, PLCB3, PLCB2)
PLCB4 group -> Diacylglycerol; D-myo-Inositol 1,4,5-trisphosphate
Diacylglycerol -> PRKCA/PRKCB/PRKCG
D-myo-Inositol 1,4,5-trisphosphate -> ITPR1/ITPR2/ITPR3
CCK is linked to CCKAR (relation type not given)
CCKAR -> GNAQ
CCKAR -> CD38/BST1 (indirect effect)
CD38/BST1 -> Cyclic ADP-ribose; Nicotinic acid adenine dinucleotide phosphate
Cyclic ADP-ribose -> RYR2
Nicotinic acid adenine dinucleotide phosphate -> TPCN2
Calcium cation ..> KCNQ1
Calcium cation -> CLCA2/CLCA4/103089557 [CLCA1]; 103072349 [KCNMA1]
Calcium cation -> RYR2
SCT is linked to SCTR (relation type not given)
SCTR -> GNAS/103085385 [GNAS]
GNAS/103085385 [GNAS] -> ADCY1 group (ADCY1, ADCY2, ADCY3, ADCY4, ADCY5, ADCY6, ADCY7, ADCY8, ADCY9)
ADCY1 group -> 3',5'-Cyclic AMP
3',5'-Cyclic AMP -> 103072349 [KCNMA1]; CFTR (indirect effect)

## Genes
PLA2G12B (103069738): group XIIB secretory phospholipase A2-like protein isoform X1 [K01047; EC 3.1.1.4]
PLA2G2D (103071759): group IID secretory phospholipase A2 [K01047; EC 3.1.1.4]
PLA2G2E (103072041): group IIE secretory phospholipase A2 [K01047; EC 3.1.1.4]
PLA2G2C (103072495): LOW QUALITY PROTEIN: phospholipase A2, group IIC [K01047; EC 3.1.1.4]
PLA2G2F (103072760): LOW QUALITY PROTEIN: group IIF secretory phospholipase A2 [K01047; EC 3.1.1.4]
PLA2G5 (103073038): calcium-dependent phospholipase A2 [K01047; EC 3.1.1.4]
PLA2G10 (103075223): group 10 secretory phospholipase A2 [K01047; EC 3.1.1.4]
PLA2G12A (103075665): group XIIA secretory phospholipase A2 [K01047; EC 3.1.1.4]
103079421: group XIIA secretory phospholipase A2-like [K01047; EC 3.1.1.4]
PLA2G1B (103079728): phospholipase A2, major isoenzyme-like [K01047; EC 3.1.1.4]
PLA2G3 (103088816): group 3 secretory phospholipase A2 [K01047; EC 3.1.1.4]
AMY2A (103090527): pancreatic alpha-amylase isoform X1 [K01176; EC 3.2.1.1]
CD38 (103087769): ADP-ribosyl cyclase 1 [K01242; EC 3.2.2.6, 2.4.99.20]
CPB1 (103090379): carboxypeptidase B [K01291; EC 3.4.17.2]
CPA2 (103072366): LOW QUALITY PROTEIN: carboxypeptidase A2 [K01298; EC 3.4.17.15]
CPB2 (103075780): carboxypeptidase B2 isoform X1 [K01300; EC 3.4.17.20]
CTRB1 (103078018): chymotrypsinogen B [K01310; EC 3.4.21.1]
103078294: chymotrypsinogen 2-like [K01310; EC 3.4.21.1]
103078577: chymotrypsinogen B-like [K01310; EC 3.4.21.1]
103082362: cationic trypsin-like [K01312; EC 3.4.21.4]
103082631: anionic trypsin-like [K01312; EC 3.4.21.4]
CELA3B (103088740): chymotrypsin-like elastase family member 3B [K01345; EC 3.4.21.70]
CELA2A (103078282): chymotrypsin-like elastase family member 2A [K01346; EC 3.4.21.71]
ATP1A3 (103068908): sodium/potassium-transporting ATPase subunit alpha-3 isoform X1 [K01539; EC 7.2.2.13]
ATP1A4 (103074614): LOW QUALITY PROTEIN: sodium/potassium-transporting ATPase subunit alpha-4 [K01539; EC 7.2.2.13]
ATP1A2 (103074894): sodium/potassium-transporting ATPase subunit alpha-2 isoform X1 [K01539; EC 7.2.2.13]
ATP1A1 (103085693): sodium/potassium-transporting ATPase subunit alpha-1 [K01539; EC 7.2.2.13]
ATP1B1 (103068907): sodium/potassium-transporting ATPase subunit beta-1 isoform X1 [K01540]
ATP1B3 (103084463): sodium/potassium-transporting ATPase subunit beta-3 [K01540]
ATP1B4 (103089387): protein ATP1B4 isoform X1 [K01540]
ATP1B2 (103089616): sodium/potassium-transporting ATPase subunit beta-2 [K01540]
PRKCA (103073028): protein kinase C alpha type isoform X1 [K02677; EC 2.7.11.13]
CHRM3 (103069138): muscarinic acetylcholine receptor M3-like [K04131]
CCKAR (103077872): cholecystokinin receptor type A [K04194]
RAP1A (103069239): ras-related protein Rap-1A [K04353]
RAC1 (103074749): ras-related C3 botulinum toxin substrate 1 isoform X1 [K04392]
RHOA (103074732): transforming protein RhoA isoform X1 [K04513]
SCTR (103089374): LOW QUALITY PROTEIN: secretin receptor [K04588]
103085385: guanine nucleotide-binding protein G(s) subunit alpha [K04632]
GNAS (103089051): guanine nucleotide-binding protein G(s) subunit alpha isoforms XLas-like [K04632]
GNAQ (103082420): guanine nucleotide-binding protein G(q) subunit alpha [K04634]
KCNQ1 (103086857): potassium voltage-gated channel subfamily KQT member 1 [K04926]
103072349: potassium large conductance calcium-activated channel subfamily M alpha member 1 [K04936]
ITPR1 (103079294): inositol 1,4,5-trisphosphate receptor type 1 isoform X1 [K04958]
ITPR2 (103078697): inositol 1,4,5-trisphosphate receptor type 2 [K04959]
ITPR3 (103070387): inositol 1,4,5-trisphosphate receptor type 3 [K04960]
RYR2 (103085414): ryanodine receptor 2-like [K04962]
TRPC1 (103081722): transient receptor potential cation channel subfamily C member 1 [K04964]
103089557: calcium-activated chloride channel regulator 1 [K05027]
CLCA2 (103076913): calcium-activated chloride channel regulator 2 [K05028]
CLCA4 (103089806): calcium-activated chloride channel regulator 3/4 [K05030]
CFTR (103088529): cystic fibrosis transmembrane conductance regulator [K05031; EC 5.6.1.6]
CCK (103077292): cholecystokinin [K05226]
SCT (103073164): secretin [K05263]
SLC9A1 (103083053): sodium/hydrogen exchanger 1 [K05742]
ATP2B2 (103070670): plasma membrane calcium-transporting ATPase 2 isoform X1 [K05850; EC 7.2.2.10]
ATP2B1 (103078806): plasma membrane calcium-transporting ATPase 1 [K05850; EC 7.2.2.10]
ATP2B4 (103085203): plasma membrane calcium-transporting ATPase 4 isoform X1 [K05850; EC 7.2.2.10]
ATP2B3 (103088376): plasma membrane calcium-transporting ATPase 3 isoform X1 [K05850; EC 7.2.2.10]
ATP2A2 (103068766): LOW QUALITY PROTEIN: sarcoplasmic/endoplasmic reticulum calcium ATPase 2 [K05853; EC 7.2.2.10]
ATP2A3 (103074209): sarcoplasmic/endoplasmic reticulum calcium ATPase 3 isoform X1 [K05853; EC 7.2.2.10]
ATP2A1 (103082480): sarcoplasmic/endoplasmic reticulum calcium ATPase 1 isoform X1 [K05853; EC 7.2.2.10]
PLCB4 (103078639): 1-phosphatidylinositol 4,5-bisphosphate phosphodiesterase beta-4 isoform X1 [K05858; EC 3.1.4.11]
PLCB1 (103079287): 1-phosphatidylinositol 4,5-bisphosphate phosphodiesterase beta-1 isoform X1 [K05858; EC 3.1.4.11]
PLCB3 (103083884): 1-phosphatidylinositol 4,5-bisphosphate phosphodiesterase beta-3 isoform X1 [K05858; EC 3.1.4.11]
PLCB2 (103086280): 1-phosphatidylinositol 4,5-bisphosphate phosphodiesterase beta-2 [K05858; EC 3.1.4.11]
RAP1B (103083426): ras-related protein Rap-1b isoform X1 [K07836]
103088976: Ras-related protein Rap-1B [K07836]
RAB3D (103089630): ras-related protein Rab-3D [K07884]
RAB27B (103087022): ras-related protein Rab-27B [K07886]
RAB8A (103090586): ras-related protein Rab-8A [K07901]
RAB11A (103082090): ras-related protein Rab-11A isoform X1 [K07904]
ADCY1 (103081539): adenylate cyclase type 1 [K08041; EC 4.6.1.1]
ADCY2 (103084817): adenylate cyclase type 2 isoform X1 [K08042; EC 4.6.1.1]
ADCY3 (103076182): adenylate cyclase type 3 [K08043; EC 4.6.1.1]
ADCY4 (103075499): adenylate cyclase type 4 isoform X1 [K08044; EC 4.6.1.1]
ADCY5 (103091169): adenylate cyclase type 5 isoform X1 [K08045; EC 4.6.1.1]
ADCY6 (103075153): adenylate cyclase type 6 isoform X1 [K08046; EC 4.6.1.1]
ADCY7 (103078677): adenylate cyclase type 7 [K08047; EC 4.6.1.1]
ADCY8 (103085845): adenylate cyclase type 8 [K08048; EC 4.6.1.1]
ADCY9 (103070451): adenylate cyclase type 9 [K08049; EC 4.6.1.1]
CPA1 (103068782): carboxypeptidase A1 [K08779; EC 3.4.17.1]
CPA3 (103070002): LOW QUALITY PROTEIN: mast cell carboxypeptidase A [K08780; EC 3.4.17.1]
CTRL (103078001): LOW QUALITY PROTEIN: chymotrypsin-like protease CTRL-1 [K09632; EC 3.4.21.-]
SLC12A2 (103086086): solute carrier family 12 (sodium/potassium/chloride transporter), member 2 [K10951]
CEL (103087076): bile salt-activated lipase [K12298; EC 3.1.1.3, 3.1.1.13]
SLC4A4 (103071602): electrogenic sodium bicarbonate cotransporter 1 isoform X1 [K13575]
SLC4A2 (103085321): solute carrier family 4 (anion exchanger), member 2 [K13855]
PNLIP (103078066): pancreatic triacylglycerol lipase [K14073; EC 3.1.1.3]
PNLIPRP1 (103077786): inactive pancreatic lipase-related protein 1 [K14074; EC 3.1.1.3]
PNLIPRP2 (103077335): pancreatic lipase-related protein 2 isoform X1 [K14075; EC 3.1.1.3]
TPCN2 (103090869): two pore calcium channel protein 2 [K14077]
SLC26A3 (103083766): solute carrier family 26 (chloride anion exchanger), member 3 [K14078]
BST1 (103088314): LOW QUALITY PROTEIN: bone marrow stromal cell antigen 1 [K18152; EC 3.2.2.6, 2.4.99.20]
CA2 (103077109): carbonic anhydrase 2 isoform X1 [K18245; EC 4.2.1.1]
PRKCB (103090549): protein kinase C beta type isoform X1 [K19662; EC 2.7.11.13]
PRKCG (103086653): protein kinase C gamma type [K19663; EC 2.7.11.13]
